Organism: Populus trichocarpa
Source: PlantGSEA

Genes (2):
Potri.001G257000, Potri.009G052600

Gene set: KEGG_SULFITE_REDUCTASE_(FERREDOXIN)
sulfite reductase (ferredoxin)
